Organism: Marchantia polymorpha
Source: MapMan bin assignment (MapMan store resource 538)

Genes assigned to this bin (1):
- mapoly0043s0004

MapMan bin: Protein biosynthesis > organelle machinery > mitochondrial ribosome biogenesis > small ribosomal subunit proteome > component mS84
Identifier: 17.6.1.3.34
Parent bin: Protein biosynthesis > organelle machinery > mitochondrial ribosome biogenesis > small ribosomal subunit proteome
